Organism: Methylomarinovum caldicuralii IT-9, genome GCF_033126985.1 (Gammaproteobacteria); 7 of 9 orthologous groups of one pathway present.

- UbiC, Chorismate lyase (COG3161; EC 4.1.3.40): MCIT9_RS10380 (WP_317704815.1, 188 aa)
  chorismate = 4-hydroxybenzoate + pyruvate
- UbiA, 4-hydroxybenzoate polyprenyltransferase (COG0382; EC 2.5.1.39): MCIT9_RS02570 (WP_317705865.1, 290 aa), MCIT9_RS10375 (WP_317704814.1, 286 aa)
  an all-trans-polyprenyl diphosphate + 4-hydroxybenzoate = a 4-hydroxy-3-(all-trans-polyprenyl)benzoate + diphosphate
- UbiD, 3-polyprenyl-4-hydroxybenzoate decarboxylase catalytic subunit (COG0043; EC 4.1.1.98): MCIT9_RS12540 (WP_317705215.1, 488 aa)
  a 4-hydroxy-3-(all-trans-polyprenyl)benzoate + H(+) = a 2-(all-trans-polyprenyl)phenol + CO2
- UbiX, 3-polyprenyl-4-hydroxybenzoate decarboxylase partner subunit (COG0163; EC 2.5.1.129): MCIT9_RS05075 (WP_317706325.1, 189 aa)
  dimethylallyl phosphate + FMNH2 = prenylated FMNH2 + phosphate
- UbiH, 2-polyprenyl-6-methoxyphenol hydroxylase (COG0654; EC 1.14.13.240): MCIT9_RS02370 (WP_317705831.1, 405 aa), MCIT9_RS03410 (WP_317706018.1, 402 aa)
  a 2-(all-trans-polyprenyl)phenol + NADPH + O2 + H(+) = a 3-(all-trans-polyprenyl)benzene-1,2-diol + NADP(+) + H2O
- AarF, Probable protein kinase of UbiI (COG0661): MCIT9_RS00250 (WP_317705463.1, 545 aa), MCIT9_RS05850 (WP_317706471.1, 565 aa)
- UbiG, 2-polyprenyl-6-hydroxyphenol methylase (COG2227; EC 2.1.1.222): MCIT9_RS03850 (WP_317706097.1, 236 aa), MCIT9_RS06750 (WP_317706638.1, 279 aa), MCIT9_RS07290 (WP_317704259.1, 226 aa), MCIT9_RS09585 (WP_317704668.1, 316 aa), MCIT9_RS10145 (WP_317704769.1, 196 aa)
  a 3-(all-trans-polyprenyl)benzene-1,2-diol + S-adenosyl-L-methionine = a 2-methoxy-6-(all-trans-polyprenyl)phenol + S-adenosyl-L-homocysteine + H(+)
Not found in this genome: COQ7 (COG2941), COQ4 (COG5031)

Pathway or system: Ubiquinone biosynthesis.
